Coenzyme A biosynthesis in Thermanaeromonas toyohensis ToBE

Class: Cofactor biosynthesis. Proteins placed by automatic annotation (unreviewed entries).

Sub-pathway: CoA from (R)-pantothenate
Step 1 of 5: pantothenate kinase (EC 2.7.1.33). Genes: coaX (SAMN00808754_3193, A0A1W1W2X7)
  (R)-pantothenate + ATP = (R)-4'-phosphopantothenate + ADP + H(+) [RHEA:16373]
Step 3 of 5: phosphopantothenoylcysteine decarboxylase (EC 4.1.1.36); phosphopantothenate--cysteine ligase (CTP) (EC 6.3.2.5). Genes: coaBC (SAMN00808754_1066, A0A1W1VMJ3)
  N-[(R)-4-phosphopantothenoyl]-L-cysteine + H(+) = (R)-4'-phosphopantetheine + CO2 [RHEA:16793]
  (R)-4'-phosphopantothenate + L-cysteine + CTP = N-[(R)-4-phosphopantothenoyl]-L-cysteine + CMP + diphosphate + H(+) [RHEA:19397]
Step 4 of 5: pantetheine-phosphate adenylyltransferase (EC 2.7.7.3). Genes: coaD (SAMN00808754_0315, A0A1W1VBC8), coaD (SAMN00808754_1871, A0A1W1VW03)
  (R)-4'-phosphopantetheine + ATP + H(+) = 3'-dephospho-CoA + diphosphate [RHEA:19801]
Step 5 of 5: dephospho-CoA kinase (EC 2.7.1.24). Genes: coaE (SAMN00808754_2754, A0A1W1W0E7)
  3'-dephospho-CoA + ATP = ADP + CoA + H(+) [RHEA:18245]
